Membrane Lipid Metabolism in Krasilnikoviella flava DSM 21481
Subsystem of EMBL GEMs Krasilnikoviella flava DSM 21481, a genome-scale metabolic model of Krasilnikoviella flava DSM 21481. It holds 45 reactions and 12 genes.
The model file names no subsystems; reactions are grouped by the subsystem or pathway that their identifiers have in BiGG, VMH, KEGG or MetaCyc, so a group may be only a fragment of its pathway.

reaction | equation | compartment | EC | gene rule | PMID
Acyl-CoA dehydrogenase (octanoyl-CoA) | FAD + Octanoyl-CoA (n-C8:0CoA) ⇌ FADH2 + Trans-Oct-2-enoyl-CoA | cytosol | 1.3.99.3 | - | -
3-hydroxyacyl-CoA dehydratase (3-hydroxyoctanoyl-CoA) | (S)-3-Hydroxyoctanoyl-CoA ⇌ H2O + Trans-Oct-2-enoyl-CoA | cytosol | 4.2.1.74 | WP_079575133.1 or WP_079575396.1 | -
Acyl-CoA dehydrogenase (dodecanoyl-CoA) | Dodecanoyl-CoA (n-C12:0CoA) + FAD → Trans-Dodec-2-enoyl-CoA + FADH2 | cytosol | 1.3.99.3 | - | -
3-hydroxyacyl-CoA dehydratase (3-hydroxydodecanoyl-CoA) | (S)-3-Hydroxydodecanoyl-CoA ⇌ Trans-Dodec-2-enoyl-CoA + H2O | cytosol | 4.2.1.74 | WP_079575133.1 or WP_079575396.1 | -
3-cis-2-trans-enoyl-CoA isomerase | Tetradecenoyl-CoA (n-C14:1CoA) ⇌ Trans-Tetradec-2-enoyl-CoA | cytosol | 5.3.3.8 | WP_079575133.1 | -
3-hydroxyacyl-CoA dehydratase (3-hydroxytetradecanoyl-CoA) | (S)-3-Hydroxytetradecanoyl-CoA ⇌ H2O + Trans-Tetradec-2-enoyl-CoA | cytosol | 4.2.1.74 | WP_079575133.1 or WP_079575396.1 | -
3-cis-2-trans-enoyl-CoA isomerase | Hexadecenoyl-CoA (n-C16:1CoA) ⇌ Trans-Hexadec-2-enoyl-CoA | cytosol | 5.3.3.8 | WP_079575133.1 | -
3-hydroxyacyl-CoA dehydratase (3-hydroxyhexadecanoyl-CoA) | (S)-3-Hydroxyhexadecanoyl-CoA ⇌ H2O + Trans-Hexadec-2-enoyl-CoA | cytosol | 4.2.1.74 | WP_079575133.1 or WP_079575396.1 | -
3-cis-2-trans-enoyl-CoA isomerase | Octadecenoyl-CoA (n-C18:1CoA) ⇌ Trans-Octadec-2-enoyl-CoA | cytosol | 5.3.3.8 | WP_079575133.1 | -
3-hydroxyacyl-CoA dehydratase (3-hydroxyoctadecanoyl-CoA) | (S)-3-Hydroxyoctadecanoyl-CoA ⇌ H2O + Trans-Octadec-2-enoyl-CoA | cytosol | 4.2.1.134 | WP_079575133.1 or WP_079575396.1 | -
Acetyl-CoA C-acetyltransferase | 2 Acetyl-CoA ⇌ Acetoacetyl-CoA + CoA | cytosol | 2.3.1.9 | WP_079572067.1 or WP_079575395.1 or WP_079575767.1 or WP_079576774.1 | -
3-hydroxyacyl-CoA dehydrogenase (acetoacetyl-CoA) | Acetoacetyl-CoA + H+ + NADH ⇌ (S)-3-Hydroxybutanoyl-CoA + NAD+ | cytosol | 1.1.1.35 | WP_079571973.1 or WP_079575396.1 | -
3-hydroxyacyl-CoA dehydratase (3-hydroxybutanoyl-CoA) | (S)-3-Hydroxybutanoyl-CoA ⇌ Crotonoyl-CoA + H2O | cytosol | 4.2.1.55 | WP_079575133.1 or WP_079575396.1 | -
3-hydroxyacyl-CoA dehydrogenase (acetoacetyl-CoA) | (S)-3-Hydroxybutanoyl-CoA + NAD+ → Acetoacetyl-CoA + H+ + NADH | cytosol | 1.1.1.35 | WP_079575396.1 | -
3-ketoacyl-CoA thiolase | Acetoacetyl-CoA + CoA → 2 Acetyl-CoA | cytosol | 2.3.1.9 | WP_079575395.1 or WP_079575767.1 | -
Acetyl-CoA C-acyltransferase (butanoyl-CoA) (r) | Acetyl-CoA + Butanoyl-CoA ⇌ 3-Oxohexanoyl-CoA + CoA | cytosol | 2.3.1.9 | WP_079575395.1 or WP_079575767.1 or WP_079576774.1 | -
3-hydroxyacyl-CoA dehydrogenase (3-oxohexanoyl-CoA) | 3-Oxohexanoyl-CoA + H+ + NADH ⇌ (S)-3-Hydroxyhexanoyl-CoA + NAD+ | cytosol | 1.1.1.35 | WP_079571973.1 or WP_079575396.1 | -
3-hydroxyacyl-CoA dehydratase (3-hydroxyhexanoyl-CoA) | (S)-3-Hydroxyhexanoyl-CoA ⇌ H2O + Trans-Hex-2-enoyl-CoA | cytosol | 4.2.1.74 | WP_079575133.1 or WP_079575396.1 | -
3-hydroxyacyl-CoA dehydrogenase (3-oxohexanoyl-CoA) | (S)-3-Hydroxyhexanoyl-CoA + NAD+ → 3-Oxohexanoyl-CoA + H+ + NADH | cytosol | 1.1.1.35 | WP_079575396.1 | -
Acetyl-CoA C-acyltransferase (hexanoyl-CoA) (r) | Acetyl-CoA + Hexanoyl-CoA (n-C6:0CoA) ⇌ 3-Oxooctanoyl-CoA + CoA | cytosol | 2.3.1.9 | WP_079575395.1 or WP_079575767.1 or WP_079576774.1 | -
3-hydroxyacyl-CoA dehydrogenase (3-oxooctanoyl-CoA) | 3-Oxooctanoyl-CoA + H+ + NADH ⇌ (S)-3-Hydroxyoctanoyl-CoA + NAD+ | cytosol | 1.1.1.35 | WP_079571973.1 or WP_079575396.1 | -
3-hydroxyacyl-CoA dehydrogenase (3-oxooctanoyl-CoA) | (S)-3-Hydroxyoctanoyl-CoA + NAD+ → 3-Oxooctanoyl-CoA + H+ + NADH | cytosol | 1.1.1.35 | WP_079575396.1 | -
Acetyl-CoA C-acyltransferase (octanoyl-CoA) (r) | Acetyl-CoA + Octanoyl-CoA (n-C8:0CoA) ⇌ 3-Oxodecanoyl-CoA + CoA | cytosol | 2.3.1.9 | WP_079575395.1 or WP_079575767.1 or WP_079576774.1 | -
3-hydroxyacyl-CoA dehydrogenase (3-oxodecanoyl-CoA) | 3-Oxodecanoyl-CoA + H+ + NADH ⇌ (S)-3-Hydroxydecanoyl-CoA + NAD+ | cytosol | 1.1.1.35 | WP_079571973.1 or WP_079575396.1 | -
3-hydroxyacyl-CoA dehydratase (3-hydroxydecanoyl-CoA) | (S)-3-Hydroxydecanoyl-CoA ⇌ Trans-Dec-2-enoyl-CoA + H2O | cytosol | 4.2.1.74 | WP_079575133.1 or WP_079575396.1 | -
3-hydroxyacyl-CoA dehydrogenase (3-oxodecanoyl-CoA) | (S)-3-Hydroxydecanoyl-CoA + NAD+ → 3-Oxodecanoyl-CoA + H+ + NADH | cytosol | 1.1.1.35 | WP_079575396.1 | -
Acetyl-CoA C-acyltransferase (dodecanoyl-CoA) (r) | Acetyl-CoA + Dodecanoyl-CoA (n-C12:0CoA) ⇌ 3-Oxotetradecanoyl-CoA + CoA | cytosol | 2.3.1.9 | WP_079575395.1 or WP_079575767.1 or WP_079576774.1 | -
3-hydroxyacyl-CoA dehydrogenase (3-oxotetradecanoyl-CoA) | 3-Oxotetradecanoyl-CoA + H+ + NADH ⇌ (S)-3-Hydroxytetradecanoyl-CoA + NAD+ | cytosol | 1.1.1.35 | WP_079571973.1 or WP_079575396.1 | -
3-hydroxyacyl-CoA dehydrogenase (3-oxotetradecanoyl-CoA) | (S)-3-Hydroxytetradecanoyl-CoA + NAD+ → 3-Oxotetradecanoyl-CoA + H+ + NADH | cytosol | 1.1.1.35 | WP_079575396.1 | -
Acetyl-CoA C-acyltransferase (tetradecanoyl-CoA) (r) | Acetyl-CoA + Tetradecanoyl-CoA (n-C14:0CoA) ⇌ 3-Oxohexadecanoyl-CoA + CoA | cytosol | 2.3.1.9 | WP_079575395.1 or WP_079575767.1 or WP_079576774.1 | -
3-hydroxyacyl-CoA dehydrogenase (3-oxohexadecanoyl-CoA) | 3-Oxohexadecanoyl-CoA + H+ + NADH ⇌ (S)-3-Hydroxyhexadecanoyl-CoA + NAD+ | cytosol | 1.1.1.35 | WP_079571973.1 or WP_079575396.1 | -
3-hydroxyacyl-CoA dehydrogenase (3-oxohexadecanoyl-CoA) | (S)-3-Hydroxyhexadecanoyl-CoA + NAD+ → 3-Oxohexadecanoyl-CoA + H+ + NADH | cytosol | 1.1.1.35 | WP_079575396.1 | -
Acetyl-CoA acyltransferase (hexadecanoyl-CoA), (r) | 3-Oxooctadecanoyl-CoA + CoA ⇌ Acetyl-CoA + Palmitoyl-CoA (n-C16:0CoA) | cytosol | - | WP_079575395.1 or WP_079575767.1 | -
Acetyl-CoA carboxylase | Acetyl-CoA + ATP + Bicarbonate → ADP + H+ + Malonyl-CoA + Phosphate | cytosol | 6.4.1.2 | - | -
Malonyl-CoA-ACP transacylase | Acyl carrier protein + Malonyl-CoA ⇌ CoA + Malonyl-[acyl-carrier protein] | cytosol | 2.3.1.86 | WP_079574897.1 | -
Beta-ketoacyl-ACP synthase | Acetyl-ACP + H+ + Malonyl-[acyl-carrier protein] → Acyl carrier protein + Acetoacetyl-ACP + CO2 | cytosol | 2.3.1.86 | WP_079574894.1 or WP_079576562.1 | -
Acetyl-CoA ACP transacylase | Acyl carrier protein + Acetyl-CoA ⇌ Acetyl-ACP + CoA | cytosol | 2.3.1.86 | WP_079574894.1 or WP_079576562.1 or (WP_079574895.1 and WP_079576562.1) | -
Beta-ketoacyl-ACP synthase (2) | Acetyl-CoA + H+ + Malonyl-[acyl-carrier protein] → Acetoacetyl-ACP + CO2 + CoA | cytosol | 2.3.1.180 | WP_079574894.1 or WP_079576562.1 | -
3-hydroxy-myristoyl-ACP synthesis | Dodecanoyl-ACP (n-C12:0ACP) + 2 H+ + Malonyl-[acyl-carrier protein] + NADPH → (R)-3-Hydroxytetradecanoyl-[acyl-carrier protein] + Acyl carrier protein + CO2 + NADP+ | cytosol | - | WP_079574894.1 and WP_079575768.1 | -
Malonyl-ACP decarboxylase | H+ + Malonyl-[acyl-carrier protein] → Acetyl-ACP + CO2 | cytosol | 4.1.1.87 | WP_079574894.1 | -
Acetyl-CoA C-acyltransferase (decanoyl-CoA) (r) | 3-Oxododecanoyl-CoA + CoA → Acetyl-CoA + Decanoyl-CoA (n-C10:0CoA) | cytosol | 2.3.1.9 | WP_079575395.1 or WP_079575767.1 or WP_079576774.1 | -
3-hydroxyacyl-CoA dehydrogenase (3-oxododecanoyl-CoA) | 3-Oxododecanoyl-CoA + H+ + NADH ⇌ (S)-3-Hydroxydodecanoyl-CoA + NAD+ | cytosol | 1.1.1.35 | WP_079571973.1 or WP_079575396.1 | -
3-hydroxyacyl-CoA dehydrogenase (3-oxododecanoyl-CoA) | (S)-3-Hydroxydodecanoyl-CoA + NAD+ → 3-Oxododecanoyl-CoA + H+ + NADH | cytosol | 1.1.1.35 | WP_079575396.1 | -
3-hydroxyacyl-CoA dehydrogenase (3-oxooctadecanoyl-CoA), peroxisomal | 3-Oxooctadecanoyl-CoA + H+ + NADH ⇌ (S)-3-Hydroxyoctadecanoyl-CoA + NAD+ | cytosol | 1.1.1.35 | WP_079571973.1 or WP_079575396.1 | -
3-hydroxyacyl-CoA dehydrogenase (3-oxooctadecanoyl-CoA) | (S)-3-Hydroxyoctadecanoyl-CoA + NAD+ → 3-Oxooctadecanoyl-CoA + H+ + NADH | cytosol | 1.1.1.35 | WP_079575396.1 | -

Genes: WP_079572067.1, WP_079575395.1, WP_079575767.1, WP_079576774.1, WP_079574894.1, WP_079576562.1, WP_079574895.1, WP_079575133.1, WP_079575396.1, WP_079571973.1, WP_079575768.1, WP_079574897.1